VEGF signaling pathway - Phyllostomus hastatus (greater spear-nosed bat)
KEGG pathway phas04370
Organism: Phyllostomus hastatus (greater spear-nosed bat) (Eukaryotes > Animals > Mammals > Chiroptera)
Derived from the reference map by orthology, which does not show that the pathway is active here.
Class: Environmental Information Processing > Signal transduction

There is now much evidence that VEGFR-2 is the major mediator of VEGF-driven responses in endothelial cells and it is considered to be a crucial signal transducer in both physiologic and pathologic angiogenesis. The binding of VEGF to VEGFR-2 leads to a cascade of different signaling pathways, resulting in the up-regulation of genes involved in mediating the proliferation and migration of endothelial cells and promoting their survival and vascular permeability. For example, the binding of VEGF to VEGFR-2 leads to dimerization of the receptor, followed by intracellular activation of the PLCgamma;PKC-Raf kinase-MEK-mitogen-activated protein kinase (MAPK) pathway and subsequent initiation of DNA synthesis and cell growth, whereas activation of the phosphatidylinositol 3' -kinase (PI3K)-Akt pathway leads to increased endothelial-cell survival. Activation of PI3K, FAK, and p38 MAPK is implicated in cell migration signaling.

[Interactions and regulation (reference wiring, genes placed by orthology)]
  VEGFA activates KDR.
  KDR activates SH2D2A, PLCG1/PLCG2, SHC2, PTK2, PXN, CDC42, PIK3CA group (PIK3CA, PIK3CB, PIK3CD, PIK3R1, PIK3R2, 123832298 [PIK3R1_2_3]) and SRC.
  PLCG1/PLCG2 activates PPP3CA group (PPP3CA, PPP3CB, PPP3CC, PPP3R1, PPP3R2), PLA2G4B group (PLA2G4B, PLA2G4E, PLA2G4F, PLA2G4D, PLA2G4A) and NOS3 via Calcium cation.
  PLCG1/PLCG2 activates PRKCA/PRKCB/PRKCG via Diacylglycerol.
  PLCG1/PLCG2 binds SH2D2A.
  PRKCA/PRKCB/PRKCG activates RAF1.
  PRKCA/PRKCB/PRKCG activates SPHK1/SPHK2 by phosphorylation.
  SPHK1/SPHK2 acts indirectly on HRAS/KRAS/NRAS.
  HRAS/KRAS/NRAS activates RAF1.
  RAF1 activates MAP2K1/MAP2K2 by phosphorylation.
  MAP2K1/MAP2K2 activates MAPK1/MAPK3 by phosphorylation.
  MAPK1/MAPK3 activates PLA2G4B group.
  PPP3CA group activates NFATC2 by dephosphorylation.
  NFATC2 induces expression of PTGS2.
  SRC activates PIK3CA group.
  PIK3CA group activates RAC1/RAC2/RAC3 and AKT1/AKT2/AKT3 via Phosphatidylinositol-3,4,5-trisphosphate.
  AKT1/AKT2/AKT3 activates NOS3 by phosphorylation.
  AKT1/AKT2/AKT3 inhibits CASP9 and BAD by phosphorylation.
  CDC42 activates MAPK12 group (MAPK12, MAPK11, MAPK13, MAPK14).
  MAPK12 group activates MAPKAPK2/MAPKAPK3 by phosphorylation.
  MAPKAPK2/MAPKAPK3 activates HSPB1 by phosphorylation.

[Genes]
  NRAS (123804414): GTPase NRas [K07828]
  SH2D2A (123804574): SH2 domain-containing protein 2A [K08273]
  PLCG2 (123805718): 1-phosphatidylinositol 4,5-bisphosphate phosphodiesterase gamma-2 [K05859; EC 3.1.4.11]
  HSPB1 (123806417): heat shock protein beta-1 [K04455]
  MAPK1 (123806569): mitogen-activated protein kinase 1 [K04371; EC 2.7.11.24]
  PPP3CA (123806766): serine/threonine-protein phosphatase 2B catalytic subunit alpha isoform isoform X1 [K04348; EC 3.1.3.16]
  HRAS (123807317): GTPase HRas isoform X1 [K02833]
  PLA2G4B (123808057): cytosolic phospholipase A2 beta isoform X1 [K16342; EC 3.1.1.4]
  MAP2K1 (123808110): dual specificity mitogen-activated protein kinase kinase 1 isoform X1 [K04368; EC 2.7.12.2]
  PLA2G4E (123808570): cytosolic phospholipase A2 epsilon [K16342; EC 3.1.1.4]
  PLA2G4F (123808571): cytosolic phospholipase A2 zeta isoform X1 [K16342; EC 3.1.1.4]
  PLA2G4D (123808572): cytosolic phospholipase A2 delta [K16342; EC 3.1.1.4]
  AKT1 (123808608): RAC-alpha serine/threonine-protein kinase [K04456; EC 2.7.11.1]
  RAC1 (123810462): ras-related C3 botulinum toxin substrate 1 [K04392]
  PPP3R1 (123811378): calcineurin subunit B type 1 [K06268]
  KRAS (123812406): GTPase KRas isoform X1 [K07827]
  MAP2K2 (123813640): dual specificity mitogen-activated protein kinase kinase 2 [K04369; EC 2.7.12.2]
  SHC2 (123813838): SHC-transforming protein 2 [K17447]
  RAF1 (123814364): RAF proto-oncogene serine/threonine-protein kinase isoform X1 [K04366; EC 2.7.11.1]
  PLCG1 (123814793): 1-phosphatidylinositol 4,5-bisphosphate phosphodiesterase gamma-1 isoform X1 [K01116; EC 3.1.4.11]
  SRC (123814829): proto-oncogene tyrosine-protein kinase Src isoform X1 [K05704; EC 2.7.10.2]
  NFATC2 (123815210): nuclear factor of activated T-cells, cytoplasmic 2 isoform X1 [K17332]
  KDR (123815784): vascular endothelial growth factor receptor 2 [K05098; EC 2.7.10.1]
  MAPK12 (123816206): mitogen-activated protein kinase 12 [K04441; EC 2.7.11.24]
  RAC2 (123816243): ras-related C3 botulinum toxin substrate 2 [K07860]
  MAPK11 (123816247): mitogen-activated protein kinase 11 isoform X1 [K04441; EC 2.7.11.24]
  SPHK1 (123816681): sphingosine kinase 1 isoform X1 [K04718; EC 2.7.1.91]
  RAC3 (123817374): ras-related C3 botulinum toxin substrate 3 isoform X1 [K07861]
  PRKCA (123817558): protein kinase C alpha type [K02677; EC 2.7.11.13]
  NOS3 (123817951): nitric oxide synthase, endothelial [K13242; EC 1.14.13.39]
  PTGS2 (123818377): prostaglandin G/H synthase 2 [K11987; EC 1.14.99.1]
  PLA2G4A (123818381): cytosolic phospholipase A2 isoform X1 [K16342; EC 3.1.1.4]
  PPP3R2 (123820198): calcineurin subunit B type 2 [K06268]
  MAPKAPK2 (123820667): MAP kinase-activated protein kinase 2 [K04443; EC 2.7.11.1]
  PPP3CB (123820880): serine/threonine-protein phosphatase 2B catalytic subunit beta isoform isoform X1 [K04348; EC 3.1.3.16]
  PXN (123820917): paxillin isoform X1 [K05760]
  VEGFA (123821417): vascular endothelial growth factor A [K05448]
  MAPK13 (123822258): mitogen-activated protein kinase 13 [K04441; EC 2.7.11.24]
  MAPK14 (123822259): mitogen-activated protein kinase 14 isoform X1 [K04441; EC 2.7.11.24]
  AKT2 (123823743): RAC-beta serine/threonine-protein kinase [K04456; EC 2.7.11.1]
  PRKCG (123824140): protein kinase C gamma type [K19663; EC 2.7.11.13]
  PIK3R1 (123824527): phosphatidylinositol 3-kinase regulatory subunit alpha isoform X1 [K02649]
  PRKCB (123825494): protein kinase C beta type isoform X1 [K19662; EC 2.7.11.13]
  MAPK3 (123825523): mitogen-activated protein kinase 3 [K04371; EC 2.7.11.24]
  PIK3CA (123826750): phosphatidylinositol 4,5-bisphosphate 3-kinase catalytic subunit alpha isoform [K00922; EC 2.7.1.153]
  PPP3CC (123828197): serine/threonine-protein phosphatase 2B catalytic subunit gamma isoform isoform X1 [K04348; EC 3.1.3.16]
  PIK3R2 (123828291): phosphatidylinositol 3-kinase regulatory subunit beta [K02649]
  BAD (123829336): bcl2-associated agonist of cell death [K02158]
  SPHK2 (123830182): LOW QUALITY PROTEIN: sphingosine kinase 2 [K04718; EC 2.7.1.91]
  PIK3CB (123830565): phosphatidylinositol 4,5-bisphosphate 3-kinase catalytic subunit beta isoform isoform X1 [K00922; EC 2.7.1.153]
  MAPKAPK3 (123830827): MAP kinase-activated protein kinase 3 [K04444; EC 2.7.11.1]
  CDC42 (123831835): cell division control protein 42 homolog isoform X1 [K04393]
  PIK3CD (123831922): phosphatidylinositol 4,5-bisphosphate 3-kinase catalytic subunit delta isoform isoform X1 [K00922; EC 2.7.1.153]
  CASP9 (123832288): caspase-9 isoform X1 [K04399; EC 3.4.22.62]
  AKT3 (123832297): RAC-gamma serine/threonine-protein kinase [K04456; EC 2.7.11.1]
  123832298: phosphatidylinositol 3-kinase regulatory subunit gamma isoform X1 [K02649]
  PTK2 (123833261): focal adhesion kinase 1 isoform X1 [K05725; EC 2.7.10.2]

[Compounds on the reference map, across all species]
Calcium cation; Diacylglycerol; Nitric oxide; D-myo-Inositol 1,4,5-trisphosphate; Prostaglandin I2; Phosphatidylinositol-3,4,5-trisphosphate

[Related pathways]
  Arachidonic acid metabolism; MAPK signaling pathway; Calcium signaling pathway; PI3K-Akt signaling pathway; Focal adhesion
